Organism: Paenibacillus bovis. Proteins placed by automatic annotation (unreviewed entries).

Member: N-acetylglucosaminyldiphosphoundecaprenol N-acetyl-beta-D-mannosaminyltransferase (EC 2.4.1.187). Genes: AR543_22595 (A0A172ZLJ6)
  UDP-N-acetyl-alpha-D-mannosamine + N-acetyl-alpha-D-glucosaminyl-di-trans,octa-cis-undecaprenyl diphosphate = N-acetyl-beta-D-mannosaminyl-(1->4)-N-acetyl-alpha-D-glucosaminyl di-trans,octa-cis-undecaprenyl diphosphate + UDP + H(+) [RHEA:16053]

Pathway: teichoic acid biosynthesis (cell wall biogenesis) in Paenibacillus bovis.
